Lelliottia_amnigena_S13_bc13_testmultiplegenomes (TheMEMOLab/SalmonMicrobialGenomeAtlas_SMGA): Ascorbate and aldarate metabolism
Organism: Lelliottia amnigena
5 reactions and 4 genes.
The model file names no subsystems; reactions are grouped by the subsystem or pathway that their identifiers have in BiGG, VMH, KEGG or MetaCyc, so a group may be only a fragment of its pathway.

- D-Glucarate => H2O + 5-Dehydro-4-deoxy-D-glucarate in the cytosol. D Glucarate hydro lyase (EC 4.2.1.40), encoded by Lelliottia_amnigena_S13_bc13__testmultiplegenomes.RAST.CDS.4956.
- 5-Dehydro-4-deoxy-D-glucarate <=> Pyruvate + 2-Hydroxy-3-oxopropanoate in the cytosol. 5 Dehydro 4 deoxy D glucarate tartronate semialdehyde lyase (EC 4.1.2.20), encoded by Lelliottia_amnigena_S13_bc13__testmultiplegenomes.RAST.CDS.4588.
- Pyruvate + 2-Hydroxy-3-oxopropanoate <=> 2dh3dglc in the cytosol. R03277 (EC 4.1.2.20), encoded by Lelliottia_amnigena_S13_bc13__testmultiplegenomes.RAST.CDS.4588.
- D Galactarate => H2O + 5-Dehydro-4-deoxy-D-glucarate in the cytosol. galactarate hydro lyase 5 dehydro 4 deoxy D glucarate forming (EC 4.2.1.42), encoded by Lelliottia_amnigena_S13_bc13__testmultiplegenomes.RAST.CDS.4584 or Lelliottia_amnigena_S13_bc13__testmultiplegenomes.RAST.CDS.4585.
- D-Glucarate => H2O + 2dh3dglc in the cytosol. D glucarate hydro lyase (EC 4.2.1.40), encoded by Lelliottia_amnigena_S13_bc13__testmultiplegenomes.RAST.CDS.4956.